One subsystem of Fruitfly-GEM, a genome-scale metabolic model of Drosophila melanogaster, version 2.1.0: 180 reactions and 65 genes (part 1 of 2).

1. alpha-methylacyl-CoA racemase (reductase), EC 5.1.99.4
   25(R)DHCA-CoA + 0.5 O2 -> 3alpha,7alpha-dihydroxy-5beta-cholest-24-enoyl-CoA + H2O  (peroxisome)
   Genes: Amacr

2. 3alpha,7alpha,12alpha-trihydroxy-5beta-cholest-24-enoyl-CoA hydratase, EC 4.2.1.107
   3alpha,7alpha-dihydroxy-5beta-cholest-24-enoyl-CoA + H2O -> (24R,25R)3alpha,7alpha,24-trihydroxy-5beta-cholestanoyl-CoA  (peroxisome)
   Genes: Mfe2
   Evidence: PMID 8902629, 19357427

3. Hydroxysteroid (17-Beta) Dehydrogenase 4
   (24R,25R)3alpha,7alpha,24-trihydroxy-5beta-cholestanoyl-CoA + 2 H+ + 2 NADPH + O2 -> 3alpha,7alpha-dihydroxy-5beta-cholest-24-enoyl-CoA + 3 H2O + 2 NADP+  (peroxisome)
   Genes: Mfe2

4. Peroxisomal Thiolase 2, EC 2.7.7.4
   7 3alpha,7alpha-dihydroxy-5beta-cholest-24-enoyl-CoA + 3 CO2 + 8 CoA + 2 H2O -> 8 propanoyl-CoA + 7 chenodeoxyglycocholoyl-CoA  (peroxisome)
   Genes: ScpX
   Evidence: PMID 1703300

5. (24R,25R)-3alpha,7alpha,24-trihydroxy-5beta-cholestanoyl-CoA:NAD+ oxidoreductase, EC 4.2.1.107
   (24R,25R)3alpha,7alpha,24-trihydroxy-5beta-cholestanoyl-CoA + NAD+ -> 3alpha,7alpha-dihydroxy-24-oxo-5beta-cholestanoyl coa + H+ + NADH  (peroxisome)
   Genes: Mfe2
   Evidence: PMID 8902629

6. Propanoyl-CoA:acetyl-CoA C-acyltransferase, EC 2.3.1.176
   3alpha,7alpha-dihydroxy-24-oxo-5beta-cholestanoyl coa + CoA -> chenodeoxycholoyl-CoA + propanoyl-CoA  (peroxisome)
   Genes: ScpX or didum
   Evidence: PMID 1703300, 10706581

7. alpha-methylacyl-CoA racemase (reductase), EC 5.1.99.4
   25(R)DHCA-CoA + 0.5 O2 -> 3alpha,7alpha-dihydroxy-5beta-cholest-24-enoyl-CoA + H2O  (endoplasmic reticulum)
   Genes: Amacr

8. alpha-methylacyl-CoA racemase, EC 5.1.99.4
   25(R)THCA-CoA -> 25(S)THCA-CoA  (endoplasmic reticulum)
   Genes: Amacr

9. 7alpha-Hydroxycholesterol:NAD+ 3-oxidoreductase, EC 1.1.1.181
   7alpha-hydroxycholesterol + NAD+ -> 7alpha-hydroxycholest-4-en-3-one + H+ + NADH  (endoplasmic reticulum)
   Genes: CG7724

10. Cholest-5-ene-3beta,7alpha-diol:NAD+ 3-oxidoreductase, EC 1.1.1.181
   7alpha-hydroxycholesterol + NADP+ -> 7alpha-hydroxycholest-4-en-3-one + H+ + NADPH  (endoplasmic reticulum)
   Genes: CG7724
   Evidence: PMID 12679481

11. 7alpha-Hydroxy-5beta-cholestan-3-one:NADP+ delta4-oxidoreductase, EC 1.3.1.3, 1.3.99.6
   7alpha,12alpha-dihydroxycholest-4-en-3-one + H+ + NADPH -> 7alpha,12alpha-dihydroxy-5beta-cholestan-3-one + NADP+  (cytosol)
   Genes: Akr1B
   Evidence: PMID 7508385

12. aldo-keto reductase, EC 1.1.1.50
   7alpha,12alpha-dihydroxy-5beta-cholestan-3-one + H+ + NADH -> 5beta-cholestan-3alpha,7alpha,12alpha-triol + NAD+  (cytosol)
   Genes: CG6083
   Evidence: PMID 1591235, 3459552

13. Quinine 3-Monooxygenase, EC 1.14.14.55
   5beta-cholestan-3alpha,7alpha,12alpha-triol + H+ + NADPH + O2 -> 5beta-cholestane-3alpha,7alpha,12alpha,25-tetrol + H2O + NADP+  (cytosol)
   Evidence: PMID 10706592, 11454857, 9931427

14. Quinine 3-Monooxygenase, EC 1.14.14.55
   5beta-cholestane-3alpha,7alpha,12alpha,25-tetrol + H+ + NADPH + O2 -> 5beta-cholestane-3alpha,7alpha,12alpha,23,25-pentol + H2O + NADP+  (cytosol)
   Evidence: PMID 10706592, 11454857, 9931427

15. Quinine 3-Monooxygenase, EC 1.14.14.55
   5beta-cholestane-3alpha,7alpha,12alpha,25-tetrol + H+ + NADPH + O2 -> 5beta-cholestane-3alpha,7alpha,12alpha,24r,25-pentol + H2O + NADP+  (cytosol)
   Evidence: PMID 10706592, 11454857, 9931427

16. Quinine 3-Monooxygenase, EC 1.14.14.55
   5beta-cholestane-3alpha,7alpha,12alpha,25-tetrol + H+ + NADPH + O2 -> 5beta-cholestane-3alpha,7alpha,12alpha,25,27-pentol + H2O + NADP+  (cytosol)
   Evidence: PMID 10706592, 11454857, 9931427

17. aldo-keto reductase, EC 1.1.1.50, 1.1.1.213
   7alpha,12alpha-dihydroxy-5beta-cholestan-3-one + H+ + NADPH -> 5beta-cholestan-3alpha,7alpha,12alpha-triol + NADP+  (cytosol)
   Genes: CG6083
   Evidence: PMID 1591235, 3459552

18. cytochrome P450 (5beta-cholestan-3alpha,7alpha,12alpha-triol), EC 1.14.15.15
   5beta-cholestan-3alpha,7alpha,12alpha-triol + H+ + NADPH + O2 -> 5beta-cholestane-3alpha,7alpha,12alpha,26-tetrol + H2O + NADP+  (mitochondria)
   Genes: Cyp12a4 or Cyp12a5 or Cyp12b2 or Cyp12c1 or Cyp12d1-d or Cyp12d1-p
   Evidence: PMID 1708392, 2019602, 9660774

19. cytochrome P450 (5beta-cholestane-3alpha,7alpha,12alpha,26-tetrol), EC 1.14.15.15
   5beta-cholestane-3alpha,7alpha,12alpha,26-tetrol + H+ + NADPH + O2 -> (25R)-3alpha,7alpha,12alpha-trihydroxy-5beta-cholestan-26-al + 2 H2O + NADP+  (mitochondria)
   Genes: Cyp12a4 or Cyp12a5 or Cyp12b2 or Cyp12c1 or Cyp12d1-d or Cyp12d1-p
   Evidence: PMID 1708392, 9660774

20. cytochrome P450 (3alpha,7alpha,12alpha-trihydroxy-5beta-cholestan-26-al), EC 1.14.15.15
   (25R)-3alpha,7alpha,12alpha-trihydroxy-5beta-cholestan-26-al + NADPH + O2 -> 3alpha,7alpha,12alpha-trihydroxy-5beta-cholestanate + H2O + NADP+  (mitochondria)
   Genes: Cyp12a4 or Cyp12a5 or Cyp12b2 or Cyp12c1 or Cyp12d1-d or Cyp12d1-p
   Evidence: PMID 1708392, 9660774

21. Aldehyde Dehydrogenase (NAD+), EC 1.2.1.3
   3alpha,7alpha,12alpha-trihydroxy-5beta-cholestanate + 2 H+ + NADH -> (25R)-3alpha,7alpha,12alpha-trihydroxy-5beta-cholestan-26-al + H2O + NAD+  (mitochondria)
   Genes: Aldh or Aldh7A1
   Evidence: PMID 1591235

22. cytochrome P450 (3alpha,7alpha,12alpha-trihydroxy-5beta-cholestan-27-al), EC 1.14.15.15
   (25R)-3alpha,7alpha,12alpha-trihydroxy-5beta-cholestan-26-al + H2O <-> 5beta-cholestane-3alpha,7alpha,12alpha,27,27-pentaol  (mitochondria)
   Genes: Cyp12a4 or Cyp12a5 or Cyp12b2 or Cyp12c1 or Cyp12d1-d or Cyp12d1-p
   Evidence: PMID 9210654, 9660774

23. cytochrome P450 (5beta-cholestane-3alpha,7alpha,12alpha,27-tetraol), EC 1.14.13.-
   5beta-cholestane-3alpha,7alpha,12alpha,26-tetrol + H+ + NADPH + O2 -> 5beta-cholestane-3alpha,7alpha,12alpha,27,27-pentaol + H2O + NADP+  (mitochondria)
   Genes: Cyp12a4 or Cyp12a5 or Cyp12b2 or Cyp12c1 or Cyp12d1-d or Cyp12d1-p
   Evidence: PMID 9210654, 9660774

24. 3alpha,7alpha,12alpha-trihydroxy-5beta-cholestan-26-oyl-CoA 25-epimerase, EC 5.1.99.4
   25(R)THCA-CoA -> 25(S)THCA-CoA  (peroxisome)
   Genes: Amacr
   Evidence: PMID 11864182, 11060344, 10709654

25. acyl-CoA oxidase (25(S)THCA-CoA), EC 1.3.3.6, 1.17.99.-
   25(S)THCA-CoA + FADH2 + O2 -> 3alpha,7alpha,12alpha-trihydroxy-5beta-cholest-24-enoyl-CoA + FAD + 2 H2O  (peroxisome)
   Genes: Acox3 or ACOX1
   Evidence: PMID 11356170, 8943006

26. 3alpha,7alpha,12alpha-trihydroxy-5beta-cholest-24-enoyl-CoA hydratase, EC 4.2.1.107
   3alpha,7alpha,12alpha-trihydroxy-5beta-cholest-24-enoyl-CoA + H2O -> (24R,25R)3alpha,7alpha,12alpha,24-tetrahydroxy-5beta-cholestanoyl-CoA  (peroxisome)
   Genes: Mfe2
   Evidence: PMID 8902629, 10709654

27. 3-hydroxyacyl-CoA dehydrogenase, EC 1.1.1.35, 1.1.1.211
   (24R,25R)3alpha,7alpha,12alpha,24-tetrahydroxy-5beta-cholestanoyl-CoA + NAD+ -> 3alpha,7alpha,12alpha-trihydroxy-5beta-24-oxocholestanoyl-CoA + H+ + NADH  (peroxisome)
   Genes: Mfe2
   Evidence: PMID 11330072, 10709654

28. propanoyl-CoA C-acyltransferase, EC 2.3.1.176, 2.3.1.16
   3alpha,7alpha,12alpha-trihydroxy-5beta-24-oxocholestanoyl-CoA + CoA -> choloyl-CoA + propanoyl-CoA  (peroxisome)
   Genes: ScpX or didum
   Evidence: PMID 1121274, 11356164, 6378901

29. choloyl-CoA phosphorylation
   ATP [cytosol] + choloyl-CoA [cytosol] + H2O [cytosol] -> ADP [cytosol] + choloyl-CoA [peroxisome] + H+ [cytosol] + Pi [cytosol]
   Genes: Idh3g or Slip1 or Abcd1 or CG13887
   Evidence: PMID 18619829, 6469982

30. cytochrome P450 (5beta-cholestane-3alpha,7alpha-diol), EC 1.14.15.15
   5beta-cholestane-3alpha,7alpha-diol + H+ + NADPH + O2 -> 5beta-cholestane-3alpha,7alpha,26-triol + H2O + NADP+  (mitochondria)
   Genes: Cyp12a4 or Cyp12a5 or Cyp12b2 or Cyp12c1 or Cyp12d1-d or Cyp12d1-p
   Evidence: PMID 1708392, 2019602, 9660774

31. 5-Beta-Cytochrome P450, Family 27, Subfamily A, Polypeptide 1, EC 1.14.15.15
   5beta-cholestane-3alpha,7alpha,26-triol + H+ + NADPH + O2 -> 3alpha,7alpha-dihydroxy-5beta-cholestan-26-al + 2 H2O + NADP+  (mitochondria)
   Genes: Cyp12a4 or Cyp12a5 or Cyp12b2 or Cyp12c1 or Cyp12d1-d or Cyp12d1-p

32. cytochrome P450 (3alpha,7alpha-dihydroxy-5beta-cholestan-26-al), EC 1.14.15.15
   3alpha,7alpha-dihydroxy-5beta-cholestan-26-al + NADPH + O2 -> 3alpha,7alpha-dihydroxy-5beta-cholestanate + H2O + NADP+  (mitochondria)
   Genes: Cyp12a4 or Cyp12a5 or Cyp12b2 or Cyp12c1 or Cyp12d1-d or Cyp12d1-p
   Evidence: PMID 1708392, 9660774

33. cytochrome P450 (3alpha,7alpha-dihydroxy-5beta-cholestan-26-al), EC 1.14.14.55
   3alpha,7alpha-dihydroxy-5beta-cholestan-26-al + H2O + NADP+ <-> 3alpha,7alpha-dihydroxy-5beta-cholestanate + 2 H+ + NADPH  (mitochondria)
   Genes: Cyp12a4 or Cyp12a5 or Cyp12b2 or Cyp12c1 or Cyp12d1-d or Cyp12d1-p
   Evidence: PMID 9660774

34. cytochrome P450 (5beta-cholestane-3alpha,7alpha,26-triol), EC 1.5.3.13, 1.5.3.14, 1.5.3.15, 1.5.3.16, 1.5.3.17
   5beta-cholestane-3alpha,7alpha,26-triol + NAD+ <-> 3alpha,7alpha-dihydroxy-5beta-cholestan-26-al + H+ + NADH  (mitochondria)
   Genes: Cyp12a4 or Cyp12a5 or Cyp12b2 or Cyp12c1 or Cyp12d1-d or Cyp12d1-p
   Evidence: PMID 9660774

35. cytochrome P450 (5beta-cholestane-3alpha,7alpha,26-triol), EC 1.14.15.15
   5beta-cholestane-3alpha,7alpha,26-triol + NADP+ -> 3alpha,7alpha-dihydroxy-5beta-cholestan-26-al + H+ + NADPH  (mitochondria)
   Genes: Cyp12a4 or Cyp12a5 or Cyp12b2 or Cyp12c1 or Cyp12d1-d or Cyp12d1-p
   Evidence: PMID 1708392, 9660774

36. cytochrome P450 (5beta-cholestane-3alpha,7alpha-diol), EC 1.14.15.15
   5beta-cholestane-3alpha,7alpha-diol + H+ + NADPH + O2 -> 5beta-cholestane-3alpha,7alpha,27-triol + H2O + NADP+  (mitochondria)
   Genes: Cyp12a4 or Cyp12a5 or Cyp12b2 or Cyp12c1 or Cyp12d1-d or Cyp12d1-p
   Evidence: PMID 11454857

37. cytochrome P450 (5beta-cholestane-3alpha,7alpha,27-triol), EC 1.14.15.15
   5beta-cholestane-3alpha,7alpha,27-triol + NAD+ -> 3alpha,7alpha-dihydroxy-5beta-cholestan-27-al + H+ + NADH  (mitochondria)
   Genes: Cyp12a4 or Cyp12a5 or Cyp12b2 or Cyp12c1 or Cyp12d1-d or Cyp12d1-p
   Evidence: PMID 9660774

38. cytochrome P450 (3alpha,7alpha-dihydroxy-5beta-cholestan-27-al), EC 1.14.15.15
   3alpha,7alpha-dihydroxy-5beta-cholestan-27-al + H2O + NADP+ -> 3alpha,7alpha-dihydroxy-5beta-cholestanate + 2 H+ + NADPH  (mitochondria)
   Genes: Cyp12a4 or Cyp12a5 or Cyp12b2 or Cyp12c1 or Cyp12d1-d or Cyp12d1-p
   Evidence: PMID 9660774

39. 3alpha,7alpha-dihydroxy-5beta-cholestanoyl-CoA 25-epimerase, EC 5.1.99.4
   25(R)DHCA-CoA <-> 25(S)DHCA-CoA  (peroxisome)
   Genes: Amacr
   Evidence: PMID 7649182, 11060344, 10655068

40. acyl-CoA oxidase (25(S)DHCA-CoA), EC 1.17.99.3
   25(S)DHCA-CoA + FAD -> 3alpha,7alpha-dihydroxy-5beta-cholest-24-enoyl-CoA + FADH2  (peroxisome)
   Genes: Acox57D-d
   Evidence: PMID 8943006, 8387517

41. sulfotransferase (chenodiol), EC 2.8.2.14
   chenodiol + PAPS -> H+ + PAP + sulfochenodeoxycholate  (cytosol)
   Genes: St2
   Evidence: PMID 19131563, 16949895

42. 3'-Phosphoadenylylsulfate:taurolithocholate sulfotransferase, EC 2.8.2.14
   PAPS + taurolithocholate <-> H+ + PAP + sulfotaurolithocholate  (cytosol)
   Genes: St2

43. hydroxy-delta-5-steroid dehydrogenase, 3 beta- and steroid delta-isomerase, EC 1.1.1.181
   cholest-5-ene-3beta,7alpha,24(S)-triol + NAD+ -> 4-cholesten-7alpha,24(S)-diol-3-one + H+ + NADH  (cytosol)
   Genes: CG7724
   Evidence: PMID 12679481, 11067870

44. aldo-keto reductase (4-cholesten-7alpha,24(S)-diol-3-one), EC 1.3.1.3
   4-cholesten-7alpha,24(S)-diol-3-one + H+ + NADPH -> 5beta-cholestan-7alpha,24(S)-diol-3-one + NADP+  (cytosol)
   Genes: Akr1B
   Evidence: PMID 7508385

45. aldo-keto reductase (5beta-cholestan-7alpha,24(S)-diol-3-one), EC 1.1.1.50
   5beta-cholestan-7alpha,24(S)-diol-3-one + H+ + NADPH -> 5beta-cholestan-3alpha,7alpha,24(S)-triol + NADP+  (cytosol)
   Genes: CG6083
   Evidence: PMID 11158055

46. aldo-keto reductase (4-cholesten-7alpha,12alpha,24(S)-triol-3-one), EC 1.3.1.3
   4-cholesten-7alpha,12alpha,24(S)-triol-3-one + H+ + NADPH -> 5beta-cholestan-7alpha,12alpha,24(S)-triol-3-one + NADP+  (cytosol)
   Genes: Akr1B
   Evidence: PMID 7508385

47. aldo-keto reductase (5beta-cholestan-7alpha,12alpha,24(S)-triol-3-one), EC 1.1.1.50
   5beta-cholestan-7alpha,12alpha,24(S)-triol-3-one + H+ + NADPH -> 5beta-cholestan-3alpha,7alpha,12alpha,24(S)-tetrol + NADP+  (cytosol)
   Genes: CG6083
   Evidence: PMID 11158055

48. cytochrome P450 (5beta-cholestan-3alpha,7alpha,12alpha,24(S)-tetrol), EC 1.14.15.15
   5beta-cholestan-3alpha,7alpha,12alpha,24(S)-tetrol + H+ + NADPH + O2 -> 5beta-cholestan-3alpha,7alpha,12alpha,24(S),27-pentol + H2O + NADP+  (mitochondria)
   Genes: Cyp12a4 or Cyp12a5 or Cyp12b2 or Cyp12c1 or Cyp12d1-d or Cyp12d1-p
   Evidence: PMID 1708392, 2019602, 9660774

49. cytochrome P450 (5beta-cholestan-3alpha,7alpha,12alpha,24(S),27-pentol), EC 1.14.15.15
   5beta-cholestan-3alpha,7alpha,12alpha,24(S),27-pentol + H+ + NADPH + O2 -> 3alpha,7alpha,12alpha,24(S)-tetrahydroxy-5beta-cholestan-27-al + 2 H2O + NADP+  (mitochondria)
   Genes: Cyp12a4 or Cyp12a5 or Cyp12b2 or Cyp12c1 or Cyp12d1-d or Cyp12d1-p
   Evidence: PMID 1708392, 9660774

50. cytochrome P450 (3alpha,7alpha,12alpha,24(S)-tetrahydroxy-5beta-cholestan-27-al), EC 1.14.15.15
   3alpha,7alpha,12alpha,24(S)-tetrahydroxy-5beta-cholestan-27-al + NADPH + O2 -> H2O + NADP+ + tetraHCA  (mitochondria)
   Genes: Cyp12a4 or Cyp12a5 or Cyp12b2 or Cyp12c1 or Cyp12d1-d or Cyp12d1-p
   Evidence: PMID 1708392, 9660774

51. cytochrome P450 (5beta-cholestan-3alpha,7alpha,24(S)-triol), EC 1.14.15.15
   5beta-cholestan-3alpha,7alpha,24(S)-triol + H+ + NADPH + O2 -> 5beta-cholestan-3alpha,7alpha,24(S),27-tetrol + H2O + NADP+  (mitochondria)
   Genes: Cyp12a4 or Cyp12a5 or Cyp12b2 or Cyp12c1 or Cyp12d1-d or Cyp12d1-p
   Evidence: PMID 1708392, 2019602, 9660774

52. cytochrome P450 (5beta-cholestan-3alpha,7alpha,24(S),27-tetrol), EC 1.14.15.15
   5beta-cholestan-3alpha,7alpha,24(S),27-tetrol + H+ + NADPH + O2 -> 3alpha,7alpha,24(S)-trihydroxy-5beta-cholestan-27-al + 2 H2O + NADP+  (mitochondria)
   Genes: Cyp12a4 or Cyp12a5 or Cyp12b2 or Cyp12c1 or Cyp12d1-d or Cyp12d1-p
   Evidence: PMID 1708392, 9660774

53. cytochrome P450 (3alpha,7alpha,24(S)-trihydroxy-5beta-cholestan-27-al), EC 1.14.15.15
   3alpha,7alpha,24(S)-trihydroxy-5beta-cholestan-27-al + NADPH + O2 -> 3,7,24THCA + H2O + NADP+  (mitochondria)
   Genes: Cyp12a4 or Cyp12a5 or Cyp12b2 or Cyp12c1 or Cyp12d1-d or Cyp12d1-p
   Evidence: PMID 1708392, 9660774

54. alpha-methylacyl-CoA racemase (25(R)TetraHCA-CoA), EC 5.1.99.4
   25(R)TetraHCA-CoA -> (24R,25R)3alpha,7alpha,12alpha,24-tetrahydroxy-5beta-cholestanoyl-CoA  (peroxisome)
   Genes: Amacr
   Evidence: PMID 7649182, 11060344, 10655068

55. alpha-methylacyl-CoA racemase (3,7,24THCA-CoA), EC 5.1.99.4
   3,7,24THCA-CoA -> (24R,25R)3alpha,7alpha,24-trihydroxy-5beta-cholestanoyl-CoA  (peroxisome)
   Genes: Amacr
   Evidence: PMID 7649182, 11060344, 10655068

56. cholesterol,NADPH:oxygen oxidoreductase (5alpha,6alpha-epoxidizing), EC 1.14.15.15
   cholesterol + H+ + NADPH + O2 -> 26-hydroxycholesterol + H2O + NADP+  (mitochondria)
   Genes: Cyp12a4 or Cyp12a5 or Cyp12b2 or Cyp12c1 or Cyp12d1-d or Cyp12d1-p
   Evidence: PMID 1708392

57. cytochrome P450 (26-hydroxycholesterol), EC 1.14.15.15
   26-hydroxycholesterol + NADP+ <-> 3beta-hydroxy-5-cholestenal + H+ + NADPH  (mitochondria)
   Genes: Cyp12a4 or Cyp12a5 or Cyp12b2 or Cyp12c1 or Cyp12d1-d or Cyp12d1-p
   Evidence: PMID 9660774

58. cytochrome P450 (3beta-hydroxy-5-cholestenal), EC 1.14.15.15
   3beta-hydroxy-5-cholestenal + H2O + NADP+ <-> 3beta-hydroxy-5-cholestene-27-oate + 2 H+ + NADPH  (mitochondria)
   Genes: Cyp12a4 or Cyp12a5 or Cyp12b2 or Cyp12c1 or Cyp12d1-d or Cyp12d1-p
   Evidence: PMID 9660774

59. cytochrome P450 (3beta-hydroxy-5-cholestene-27-oate), EC 1.14.15.15
   3beta-hydroxy-5-cholestene-27-oate + H+ + NADPH + O2 -> 3beta,7alpha-dihydroxy-5-cholestenoate + H2O + NADP+  (mitochondria)
   Genes: Cyp12a4 or Cyp12a5 or Cyp12b2 or Cyp12c1 or Cyp12d1-d or Cyp12d1-p
   Evidence: PMID 9660774

60. cytochrome P450 (3beta,7alpha-dihydroxy-5-cholestenoate), EC 1.14.15.15
   3beta,7alpha-dihydroxy-5-cholestenoate + NADP+ -> 7alpha-hydroxy-3-oxo-4-cholestenoic acid + H+ + NADPH  (mitochondria)
   Genes: Cyp12a4 or Cyp12a5 or Cyp12b2 or Cyp12c1 or Cyp12d1-d or Cyp12d1-p
   Evidence: PMID 9660774

61. cytochrome P450 (26-hydroxycholesterol), EC 1.14.13.-
   26-hydroxycholesterol + H+ + NADPH + O2 -> cholest-5-ene-3beta,7alpha,27-triol + H2O + NADP+  (mitochondria)
   Genes: Cyp12a4 or Cyp12a5 or Cyp12b2 or Cyp12c1 or Cyp12d1-d or Cyp12d1-p
   Evidence: PMID 11181760, 11067870, 11454857

62. cytochrome P450, EC 1.14.15.15
   cholest-5-ene-3beta,7alpha,27-triol + H+ + 2 NADPH + 2 O2 -> 3beta,7alpha-dihydroxy-5-cholestenoate + 3 H2O + 2 NADP+  (mitochondria)
   Genes: Cyp12a4 or Cyp12a5 or Cyp12b2 or Cyp12c1 or Cyp12d1-d or Cyp12d1-p
   Evidence: PMID 9660774

63. hydroxy-delta-5-steroid dehydrogenase, 3 beta- and steroid delta-isomerase, EC 1.1.1.181
   cholest-5-ene-3beta,7alpha,27-triol + NAD+ -> 4-cholesten-7alpha,27-diol-3-one + H+ + NADH  (cytosol)
   Genes: CG7724
   Evidence: PMID 12679481, 11067870

64. aldo-keto reductase (4-cholesten-7alpha,27-diol-3-one), EC 1.3.1.3
   4-cholesten-7alpha,27-diol-3-one + H+ + NADPH -> 5beta-cholestan-7alpha,27-diol-3-one + NADP+  (cytosol)
   Genes: Akr1B
   Evidence: PMID 7508385

65. aldo-keto reductase (5beta-cholestan-7alpha,27-diol-3-one), EC 1.1.1.50
   5beta-cholestan-7alpha,27-diol-3-one + H+ + NADPH -> 5beta-cholestane-3alpha,7alpha,26-triol + NADP+  (cytosol)
   Genes: CG6083
   Evidence: PMID 11158055

66. alcohol dehydrogenase (3alpha,7alpha-dihydroxy-5beta-cholestan-26-al), EC 1.1.1.1
   3alpha,7alpha-dihydroxy-5beta-cholestan-26-al + H+ + NADH <-> 5beta-cholestane-3alpha,7alpha,26-triol + NAD+  (cytosol)
   Genes: T3dh or Fdh
   Evidence: PMID 5487878, 6338006, 6379302

67. aldo-keto reductase (4-cholesten-7alpha,12alpha,27-triol-3-one), EC 1.3.1.3
   4-cholesten-7alpha,12alpha,27-triol-3-one + H+ + NADPH -> 5beta-cholestan-7alpha,12alpha,27-triol-3-one + NADP+  (cytosol)
   Genes: Akr1B
   Evidence: PMID 7508385

68. aldo-keto reductase (5beta-cholestan-7alpha,12alpha,27-triol-3-one), EC 1.1.1.50
   5beta-cholestan-7alpha,12alpha,27-triol-3-one + H+ + NADPH -> 5beta-cholestane-3alpha,7alpha,12alpha,26-tetrol + NADP+  (cytosol)
   Genes: CG6083
   Evidence: PMID 11158055

69. cytochrome P450 (5beta-cholestane-3alpha,7alpha,12alpha,27-tetraol), EC 1.14.13.-
   5beta-cholestane-3alpha,7alpha,12alpha,26-tetrol + H+ + NADPH + O2 -> 5beta-cholestane-3alpha,7alpha,12alpha,27,27-pentaol + H2O + NADP+  (cytosol)
   Genes: Cyp12a4 or Cyp12a5 or Cyp12b2 or Cyp12c1 or Cyp12d1-d or Cyp12d1-p
   Evidence: PMID 9210654, 9660774

70. 5beta-cholestane... to 3alpha,7alpha,12alpha... conversion
   5beta-cholestane-3alpha,7alpha,12alpha,27,27-pentaol <-> (25R)-3alpha,7alpha,12alpha-trihydroxy-5beta-cholestan-26-al + H2O  (cytosol)
   Evidence: PMID 9210654, 9660774

71. 3alpha,7alpha,12alpha-Trihydroxy-5beta-cholestan-26-al:NAD+ 26-oxidoreductase
   (25R)-3alpha,7alpha,12alpha-trihydroxy-5beta-cholestan-26-al + H2O + NAD+ -> 3alpha,7alpha,12alpha-trihydroxy-5beta-cholestanate + 2 H+ + NADH  (cytosol)
   Evidence: PMID 1591235, 5723340, 5914340, 1708392, 11412116

72. cholest-5-ene-3beta,7alpha,25-triol:NAD+ 3-oxidoreductase, EC 1.1.1.181
   7alpha,25-dihydroxy-4-cholesten-3-one + H+ + NADH <-> cholest-5-ene-3beta,7alpha,25-triol + NAD+  (endoplasmic reticulum)
   Genes: CG7724

73. cytochrome P450 (5beta-cholestan-3alpha,7alpha,12alpha-triol), EC 1.14.14.55
   5beta-cholestan-3alpha,7alpha,12alpha-triol + H+ + NADPH + O2 -> 5beta-cholestane-3alpha,7alpha,12alpha,25-tetrol + H2O + NADP+  (endoplasmic reticulum)
   Genes: Cyp9b2 or Cyp9c1 or Cyp9f2
   Evidence: PMID 11454857, 9931427, 10706592

74. cytochrome P450 (5beta-cholestane-3alpha,7alpha,12alpha,25-tetrol), EC 1.14.15.15
   5beta-cholestane-3alpha,7alpha,12alpha,25-tetrol + H+ + NADPH + O2 -> 5beta-cholestane-3alpha,7alpha,12alpha,24s,25-pentol + H2O + NADP+  (endoplasmic reticulum)
   Genes: Cyp12a4 or Cyp12a5 or Cyp12b2 or Cyp12c1 or Cyp12d1-d or Cyp12d1-p
   Evidence: PMID 11454857

75. 3alpha,7alpha,12alpha,25-tetrahydroxy-5beta-cholestane-24-one reduction, EC 1.1.1.-
   3alpha,7alpha,12alpha,25-tetrahydroxy-5beta-cholestane-24-one + H+ + NADPH <-> 5beta-cholestane-3alpha,7alpha,12alpha,24s,25-pentol + NADP+  (endoplasmic reticulum)
   Genes: CG12171 or CG31546 or CG31548 or CG31549 or CG3699 or CG7724 or Dhrs4 or CG9265 or CG3842 or CtBP or CG8888 or Wwox or CG6083 or Fdh or Akr1B or CG15629 or CG3603 or CG7675
   Evidence: PMID 9931427, 10706592

76. cytochrome P450 (5beta-cholestane-3alpha,7alpha,12alpha,25-tetrol), EC 1.14.14.55
   5beta-cholestane-3alpha,7alpha,12alpha,25-tetrol + H+ + NADPH + O2 -> 5beta-cholestane-3alpha,7alpha,12alpha,23,25-pentol + H2O + NADP+  (endoplasmic reticulum)
   Genes: Cyp9b2 or Cyp9c1 or Cyp9f2
   Evidence: PMID 10706592, 11454857, 9931427

77. cytochrome P450 (5beta-cholestane-3alpha,7alpha,12alpha,25-tetrol), EC 1.14.14.55
   5beta-cholestane-3alpha,7alpha,12alpha,25-tetrol + H+ + NADPH + O2 -> 5beta-cholestane-3alpha,7alpha,12alpha,24r,25-pentol + H2O + NADP+  (endoplasmic reticulum)
   Genes: Cyp9b2 or Cyp9c1 or Cyp9f2
   Evidence: PMID 11454857, 9931427, 10706592

78. cytochrome P450 (5beta-cholestane-3alpha,7alpha,12alpha,25-tetrol), EC 1.14.14.55
   5beta-cholestane-3alpha,7alpha,12alpha,25-tetrol + H+ + NADPH + O2 -> 5beta-cholestane-3alpha,7alpha,12alpha,25,27-pentol + H2O + NADP+  (endoplasmic reticulum)
   Genes: Cyp9b2 or Cyp9c1 or Cyp9f2
   Evidence: PMID 11454857, 9931427, 10706592

79. Glycodeoxycholate amidohydrolase, EC 3.5.1.24
   3alpha,12alpha-dihydroxy-5beta-cholanate + glycine + H+ <-> glycodeoxycholate + H2O  (cytosol)

80. Glycodeoxycholic acid sulfotransferase, EC 2.8.2.14
   glycodeoxycholate + PAPS -> H+ + PAP + Glycodeoxycholic acid 3-sulfate  (cytosol)
   Genes: St2
   Evidence: PMID 16949895, 19131563, 25210150

81. cytochrome P450 (lithocholate), EC 1.14.14.57
   2 H+ + lithocholate + NADPH + O2 -> H2O + hyodeoxycholate + NADP+  (cytosol)
   Genes: Cyp9b2 or Cyp9c1 or Cyp9f2

Subsystem: Bile acid biosynthesis